Organism: Pedococcus badiiscoriae. Proteins placed by automatic annotation (unreviewed entries).

Member: cytochrome-c oxidase (EC 7.1.1.9). Genes: BJ986_000103 (A0A852WJ95)
  4 Fe(II)-[cytochrome c] + O2 + 8 H(+)(in) = 4 Fe(III)-[cytochrome c] + 2 H2O + 4 H(+)(out) [RHEA:11436]

Pathway: oxidative phosphorylation (energy metabolism) in Pedococcus badiiscoriae.
